Organism: Oropetium thomaeum
Source: MapMan bin assignment (PLAZA 5.0)

Genes assigned to this bin (1):
- Ot_Chr3_g17782

MapMan bin: Vesicle trafficking > post-Golgi trafficking > clathrin coated vesicle (CCV) machinery > CCV accessory factor activities > regulatory protein (MTV1)
Identifier: 22.3.1.8.3
Parent bin: Vesicle trafficking > post-Golgi trafficking > clathrin coated vesicle (CCV) machinery > CCV accessory factor activities
